Tryptophan metabolism - Mycoplasmoides gallisepticum CA06_2006.052-5-2P
KEGG pathway mgac00380
Organism: Mycoplasmoides gallisepticum CA06_2006.052-5-2P (Prokaryotes > Bacteria > Mycoplasmatota > Mycoplasmoides)
The steps and any description are KEGG's general ones. This genome's genes are matched to them by orthology.
Class: Metabolism > Amino acid metabolism

## Reactions
  Indole-3-acetaldehyde => Indole-3-acetate. Indole-3-acetaldehyde + NAD+ + H2O <=> Indole-3-acetate + NADH + H+ (R02678, EC 1.2.1.3). Catalysed by aldehyde dehydrogenase (NAD+): HFMG06CAA_5396, HFMG06CAA_5559.
  2-Oxoadipate => Glutaryl-CoA. 2-Oxoadipate + CoA + NAD+ <=> Glutaryl-CoA + CO2 + NADH + H+ (R01933, EC 1.2.1.-). Catalysed by dihydrolipoyl dehydrogenase: lpd (HFMG06CAA_3727).
  5-Hydroxyindoleacetaldehyde => 5-Hydroxyindoleacetate. 5-Hydroxyindoleacetaldehyde + NAD+ + H2O <=> 5-Hydroxyindoleacetate + H+ + NADH (R04903, EC 1.2.1.3). Catalysed by aldehyde dehydrogenase (NAD+): HFMG06CAA_5396, HFMG06CAA_5559.
